Translation factors in Geothrix oryzae Red222

Genome GCF_030295385.1 (Acidobacteriota); 11 of 21 orthologous groups present.

- TufA, Translation elongation factor EF-Tu, a GTPase (COG0050): QUD34_RS13340 (WP_286354204.1, 397 aa)
- Pth, Peptidyl-tRNA hydrolase (COG0193; EC 3.1.1.29): QUD34_RS13675 (WP_286354265.1, 206 aa)
- PrfA, Protein chain release factor RF1 (COG0216): QUD34_RS11260 (WP_286353801.1, 357 aa)
- Efp, Translation elongation factor P (EF-P)/translation initiation factor 5A (eIF-5A) (COG0231): QUD34_RS01475 (WP_286354814.1, 188 aa), QUD34_RS14265 (WP_286354367.1, 191 aa)
- Tsf, Translation elongation factor EF-Ts (COG0264): QUD34_RS01425 (WP_286354805.1, 216 aa)
- InfC, Translation initiation factor IF-3 (COG0290): QUD34_RS14390 (WP_309568521.1, 195 aa)
- InfA, Translation initiation factor IF-1 (COG0361): QUD34_RS14055 (WP_026852734.1, 72 aa)
- FusA, Translation elongation factor EF-G, a GTPase (COG0480): QUD34_RS10285 (WP_286353613.1, 679 aa), QUD34_RS14175 (WP_286354351.1, 702 aa)
- InfB, Translation initiation factor IF-2, a GTPase (COG0532): QUD34_RS12825 (WP_286354104.1, 1037 aa)
- PrfB, Protein chain release factor PrfB (COG1186): QUD34_RS06590 (WP_286355805.1, 141 aa), QUD34_RS13715 (WP_286355998.1, 368 aa)
- PrfC, Peptide chain release factor RF-3 (COG4108): QUD34_RS06790 (WP_286355845.1, 522 aa)
Not found in this genome: SUI1 (COG0023), SUI2 (COG1093), GCD2 (COG1184), eRF1 (COG1503), GCD7 (COG1601), TIF6 (COG1976), EFB1 (COG2092), SelB (COG3276), TEF1 (COG5256), GCD11 (COG5257)
